Pathway: Toluene degradation - Thalassobaculum sp. OXR-137
KEGG pathway thar00623
Organism: Thalassobaculum sp. OXR-137 (Prokaryotes > Bacteria > Alphaproteobacteria > Thalassobaculum)
Projected from a reference pathway through KEGG orthologs, so not all of it need apply to this organism.
Class: Metabolism > Xenobiotics biodegradation and metabolism

## Reactions
  4-Methylcatechol => 3-Methyl-cis,cis-hexadienedioate. 4-Methylcatechol + Oxygen <=> 3-Methyl-cis,cis-hexadienedioate (R05299, EC 1.13.11.1). Catalysed by catechol 1,2-dioxygenase: T8K17_03120.
  3-Chloro-2-methyldienelactone => 3-Chloro-2-methylmaleylacetate. 3-Chloro-2-methyldienelactone + H2O <=> 3-Chloro-2-methylmaleylacetate (R09220, EC 3.1.1.45). Catalysed by carboxymethylenebutenolidase: T8K17_04900, T8K17_10450, T8K17_17115.
  2-Chloro-5-methyl-cis-dienelactone => 2-Chloro-5-methylmaleylacetate. 2-Chloro-5-methyl-cis-dienelactone + H2O <=> 2-Chloro-5-methylmaleylacetate (R09222, EC 3.1.1.45). Catalysed by carboxymethylenebutenolidase: T8K17_04900, T8K17_10450, T8K17_17115.
